MapMan bin: Protein biosynthesis > translation elongation > eEF2 mRNA-translocation factor activity > regulatory eEF2 diphthamide-modification > diphthamide biosynthesis protein (DPH2)
Species: Pisum sativum
Database: MapMan bin assignment (PLAZA 5.0)
Identifier: 17.5.2.2.2
Parent bin: Protein biosynthesis > translation elongation > eEF2 mRNA-translocation factor activity > regulatory eEF2 diphthamide-modification

Genes assigned to this bin (1):
- Psat6g034120
